Organism: Cryptosporangium aurantiacum. Proteins placed by automatic annotation (unreviewed entries).

Other members. Genes: SAMN05443668_105363 (A0A1M7QTV1)

Pathway: protein glycosylation (protein modification) in Cryptosporangium aurantiacum.
